Organism: Candidatus Enterovibrio escicola. Proteins placed by automatic annotation (unreviewed entries).

Sub-pathway: L-leucine from 3-methyl-2-oxobutanoate
Step 4 of 4: branched-chain-amino-acid transaminase (EC 2.6.1.42). Genes: ilvE (BTN49_1308, A0A2A5T594)
  L-valine + 2-oxoglutarate = 3-methyl-2-oxobutanoate + L-glutamate [RHEA:24813]
  L-isoleucine + 2-oxoglutarate = (S)-3-methyl-2-oxopentanoate + L-glutamate [RHEA:24801]
  L-leucine + 2-oxoglutarate = 4-methyl-2-oxopentanoate + L-glutamate [RHEA:18321]

Pathway: L-leucine biosynthesis (amino-acid biosynthesis) in Candidatus Enterovibrio escicola.
